Organism: Avicennia marina
Source: MapMan bin assignment (PLAZA 5.0)

Genes assigned to this bin (1):
- MSTRG.18977

MapMan bin: Cell cycle organisation > mitosis and meiosis > meiotic recombination > DNA strand exchange > DMC1-recruitment protein (BRCA2)
Identifier: 13.3.5.4.2
Parent bin: Cell cycle organisation > mitosis and meiosis > meiotic recombination > DNA strand exchange
